(R)-mevalonate degradation in Prauserella sediminis

Class: Metabolic intermediate metabolism. Proteins placed by automatic annotation (unreviewed entries).

Sub-pathway: (S)-3-hydroxy-3-methylglutaryl-CoA from (R)-mevalonate
Step 1 of 1: hydroxymethylglutaryl-CoA reductase (EC 1.1.1.88). Genes: FB384_001961 (A0A839XKG2)
  (R)-mevalonate + 2 NAD(+) + CoA = (3S)-3-hydroxy-3-methylglutaryl-CoA + 2 NADH + 2 H(+) [RHEA:14833]
